Solute transport > channels > MIP family > small basic intrinsic protein (SIP)
Lotus japonicus, MapMan bin assignment (PLAZA 5.0)

Identifier: 24.3.1.4
Parent bin: Solute transport > channels > MIP family

Genes assigned to this bin (4):
Lj3g0015334 Lj1g0006192 Lj1g0000038 Lj2g0008883
